MapMan bin: Protein homeostasis > ubiquitin-proteasome system > N-degron pathways > Arg/N-degron pathway > N-terminal modification > cysteine oxidase (PCO)
Species: Carpinus fangiana
Database: MapMan bin assignment (PLAZA 5.0)
Identifier: 19.2.1.2.1.1
Parent bin: Protein homeostasis > ubiquitin-proteasome system > N-degron pathways > Arg/N-degron pathway > N-terminal modification

Genes assigned to this bin (6):
Cfa000620 Cfa007520 Cfa013663 Cfa017700 Cfa019862 Cfa023599
